Organism: Umezawaea tangerina. Proteins placed by automatic annotation (unreviewed entries).

Sub-pathway: IMP from hypoxanthine
Step 1 of 1: hypoxanthine phosphoribosyltransferase (EC 2.4.2.8). Genes: CLV43_101516 (A0A2T0TKP7)
  GMP + diphosphate = guanine + 5-phospho-alpha-D-ribose 1-diphosphate [RHEA:25424]
  IMP + diphosphate = hypoxanthine + 5-phospho-alpha-D-ribose 1-diphosphate [RHEA:17973]

Pathway: IMP biosynthesis via salvage pathway (purine metabolism) in Umezawaea tangerina.
